EMBL GEMs Domibacillus tundrae PAMC 80007: Cell Envelope Biosynthesis
Organism: Domibacillus tundrae PAMC 80007
43 reactions and 26 genes.
The model file names no subsystems; reactions are grouped by the subsystem or pathway that their identifiers have in BiGG, VMH, KEGG or MetaCyc, so a group may be only a fragment of its pathway.

1. Acyl-[acyl-carrier-protein] synthetase  (n-C18:1) (AACPS5)
   Acyl carrier protein + ATP + Octadecenoate (n-C18:1) => AMP + Cis-octadec-11-enoyl-[acyl-carrier protein] (n-C18:1) + Diphosphate  (cytosol)

2. Acyl-[acyl-carrier-protein] synthetase  (n-C18:0) (AACPS6), EC 6.2.1.20
   Acyl carrier protein + ATP + Octadecanoate (n-C18:0) => AMP + Octadecanoyl-ACP (n-C18:0ACP) + Diphosphate  (cytosol)

3. Acyl-[acyl-carrier-protein] synthetase  (n-C12:0) (AACPS7), EC 6.2.1.
   Acyl carrier protein + ATP + Dodecanoate (n-C12:0) => AMP + Dodecanoyl-ACP (n-C12:0ACP) + Diphosphate  (cytosol)

4. D-alanine-D-alanine ligase (reversible) (ALAALAr), EC 6.3.2.4
   2 D-Alanine + ATP <=> ADP + D-Alanyl-D-alanine + H+ + Phosphate  (cytosol)
   Genes: WP_046179974.1

5. UDP-N-acetylmuramoyl-L-alanyl-D-glutamyl-meso-2,6-diaminopimeloyl-D-alanyl-D-alanine synthetase (UGMDDS), EC 6.3.2.10
   D-Alanyl-D-alanine + ATP + UDP-N-acetylmuramoyl-L-alanyl-D-gamma-glutamyl-meso-2,6-diaminopimelate => ADP + H+ + Phosphate + UDP-N-acetylmuramoyl-L-alanyl-D-glutamyl-meso-2,6-diaminopimeloyl-D-alanyl-D-alanine  (cytosol)
   Genes: WP_046179975.1 or WP_046180220.1 or WP_082091540.1

6. Phospho-N-acetylmuramoyl-pentapeptide-transferase (meso-2,6-diaminopimelate) (PAPPT3), EC 2.7.8.13
   Undecaprenyl phosphate + UDP-N-acetylmuramoyl-L-alanyl-D-glutamyl-meso-2,6-diaminopimeloyl-D-alanyl-D-alanine => Undecaprenyl-diphospho-N-acetylmuramoyl-L-alanyl-D-glutamyl-meso-2,6-diaminopimeloyl-D-alanyl-D-alanine + UMP  (cytosol)
   Genes: WP_046179649.1

7. UDP-N-acetylglucosamine-N-acetylmuramyl-(pentapeptide)pyrophosphoryl-undecaprenol N-acetylglucosamine transferase (UAGPT3), EC 2.4.1.227
   UDP-N-acetyl-D-glucosamine + Undecaprenyl-diphospho-N-acetylmuramoyl-L-alanyl-D-glutamyl-meso-2,6-diaminopimeloyl-D-alanyl-D-alanine => H+ + Undecaprenyl-diphospho-N-acetylmuramoyl-(N-acetylglucosamine)-L-ala-D-glu-meso-2,6-diaminopimeloyl-D-ala-D-ala + UDP  (cytosol)
   Genes: WP_046179646.1 or WP_046179969.1

8. PBP substrate translocator (UAAGMDt)
   Undecaprenyl-diphospho-N-acetylmuramoyl-(N-acetylglucosamine)-L-ala-D-glu-meso-2,6-diaminopimeloyl-D-ala-D-ala [cytosol] <=> Undecaprenyl-diphospho-N-acetylmuramoyl-(N-acetylglucosamine)-L-ala-D-glu-meso-2,6-diaminopimeloyl-D-ala-D-ala [extracellular space]

9. Murein polymerizing transglycosylase 2 (three linked units) (MPTG2ex)
   Two linked disacharide pentapeptide murein units (uncrosslinked, middle of chain) + Undecaprenyl-diphospho-N-acetylmuramoyl-(N-acetylglucosamine)-L-ala-D-glu-meso-2,6-diaminopimeloyl-D-ala-D-ala => H+ + Three linked disacharide pentapeptide murein units (uncrosslinked, middle of chain) + Undecaprenyl diphosphate  (extracellular space)
   Genes: WP_082091561.1

10. Murein crosslinking transpeptidase 1A:(A2pm->D-ala) (periplasm) (MCTP2Aex)
   Three linked disacharide pentapeptide murein units (uncrosslinked, middle of chain) => 2 D-Alanine + Three disacharide linked murein units (pentapeptide crosslinked tetrapeptide (A2pm->D-ala) tetrapeptide corsslinked tetrapeptide (A2pm->D-ala)) (middle of chain)  (extracellular space)
   Genes: WP_082091561.1

11. Murein D,D-carboxypeptidase (murein5px4px4p) (periplasm) (MDDCP2ex), EC 3.4.16.4
   H2O + Three disacharide linked murein units (pentapeptide crosslinked tetrapeptide (A2pm->D-ala) tetrapeptide corsslinked tetrapeptide (A2pm->D-ala)) (middle of chain) => D-Alanine + Three disacharide linked murein units (tetrapeptide crosslinked tetrapeptide (A2pm->D-ala) & tetrapeptide corsslinked tetrapeptide (A2pm->D-ala)) (middle of chain)  (extracellular space)
   Genes: WP_046180468.1

12. Murein polymerizing transglycosylase (MPTGex)
   2 Undecaprenyl-diphospho-N-acetylmuramoyl-(N-acetylglucosamine)-L-ala-D-glu-meso-2,6-diaminopimeloyl-D-ala-D-ala => 2 H+ + Two linked disacharide pentapeptide murein units (uncrosslinked, middle of chain) + 2 Undecaprenyl diphosphate  (extracellular space)
   Genes: WP_082091561.1

13. Murein crosslinking transpeptidase 1A:(A2pm->D-ala) (periplasm) (MCTP1Aex)
   Two linked disacharide pentapeptide murein units (uncrosslinked, middle of chain) => D-Alanine + Two disacharide linked murein units, pentapeptide crosslinked tetrapeptide (A2pm->D-ala) (middle of chain)  (extracellular space)
   Genes: WP_082091561.1

14. Murein D,D-carboxypeptidase (murein5px4p) (periplasm) (MDDCP1ex), EC 3.4.16.4
   H2O + Two disacharide linked murein units, pentapeptide crosslinked tetrapeptide (A2pm->D-ala) (middle of chain) => D-Alanine + Two disacharide linked murein units, tetrapeptide corsslinked tetrapeptide (A2pm->D-ala) (middle of chain)  (extracellular space)
   Genes: WP_046180468.1

15. Murein crosslinking transpeptidase 1B:(A2pm->A2pm) (periplasm) (MCTP1Bex)
   Two linked disacharide pentapeptide murein units (uncrosslinked, middle of chain) => D-Alanyl-D-alanine + Two disacharide linked murein units, pentapeptide corsslinked tripeptide (A2pm->A2pm) (middle of chain)  (extracellular space)
   Genes: WP_082091561.1

16. Murein D,D-carboxypeptidase (murein5p5p) (periplasm) (MDDCP3ex), EC 3.4.16.4
   H2O + Two linked disacharide pentapeptide murein units (uncrosslinked, middle of chain) => D-Alanine + Two linked disacharide pentapeptide and tetrapeptide murein units (uncrosslinked, middle of chain)  (extracellular space)
   Genes: WP_046180468.1

17. Murein D,D-carboxypeptidase (murein5p4p) (periplasm) (MDDCP4ex), EC 3.4.16.4
   H2O + Two linked disacharide pentapeptide and tetrapeptide murein units (uncrosslinked, middle of chain) => D-Alanine + Two linked disacharide tetrapeptide murein units (uncrosslinked, middle of chain)  (extracellular space)
   Genes: WP_046180468.1

18. Ethanolamine ammonia-lyase (ETHAAL), EC 4.3.1.7
   Ethanolamine => Acetaldehyde + Ammonium  (cytosol)

19. Fatty-acid-CoA thioesterase (tetradecanoate) (FACOAE140), EC 3.1.2.2
   H2O + Tetradecanoyl-CoA (n-C14:0CoA) => CoA + H+ + Tetradecanoate (n-C14:0)  (cytosol)
   Genes: WP_046180994.1

20. Acyl-[acyl-carrier-protein] synthetase (n-C14:0) (AACPS1), EC 6.2.1.20
   Acyl carrier protein + ATP + Tetradecanoate (n-C14:0) => AMP + Myristoyl-ACP (n-C14:0ACP) + Diphosphate  (cytosol)

21. Fatty-acid-CoA thioesterase (hexadecanoate) (FACOAE160), EC 3.1.2.22
   H2O + Palmitoyl-CoA (n-C16:0CoA) => CoA + H+ + Hexadecanoate (n-C16:0)  (cytosol)
   Genes: WP_046180994.1

22. Acyl-[acyl-carrier-protein] synthetase  (n-C16:0) (AACPS3), EC 6.2.1.20
   Acyl carrier protein + ATP + Hexadecanoate (n-C16:0) => AMP + Palmitoyl-ACP (n-C16:0ACP) + Diphosphate  (cytosol)

23. Fatty-acid-CoA ligase (tetradecenoate transport via vectoral Co-A coupling) (FACOAL141t2pp)
   ATP [cytosol] + CoA [cytosol] + H+ [periplasm] + Tetradecenoate (n-C14:1) [periplasm] => AMP [cytosol] + H+ [cytosol] + Diphosphate [cytosol] + Tetradecenoyl-CoA (n-C14:1CoA) [cytosol]

24. Fatty-acid-CoA thioesterase (tetradecenoate) (FACOAE141)
   H2O + Tetradecenoyl-CoA (n-C14:1CoA) => CoA + H+ + Tetradecenoate (n-C14:1)  (cytosol)

25. Fatty-acid-CoA ligase (hexadecenoate transport via vectoral Co-A coupling) (FACOAL161t2pp)
   ATP [cytosol] + CoA [cytosol] + H+ [periplasm] + Hexadecenoate (n-C16:1) [periplasm] => AMP [cytosol] + H+ [cytosol] + Hexadecenoyl-CoA (n-C16:1CoA) [cytosol] + Diphosphate [cytosol]

26. Fatty-acid-CoA thioesterase (hexadecenoate) (FACOAE161)
   H2O + Hexadecenoyl-CoA (n-C16:1CoA) => CoA + H+ + Hexadecenoate (n-C16:1)  (cytosol)
   Genes: WP_046180994.1

27. Acyl-[acyl-carrier-protein] synthetase  (n-C16:1) (AACPS4)
   Acyl carrier protein + ATP + Hexadecenoate (n-C16:1) => AMP + Cis-hexadec-9-enoyl-[acyl-carrier protein] (n-C16:1) + Diphosphate  (cytosol)

28. Glucosamine-1-phosphate N-acetyltransferase (G1PACT), EC 2.3.1.157
   Acetyl-CoA + D-Glucosamine 1-phosphate => N-Acetyl-D-glucosamine 1-phosphate + CoA + H+  (cytosol)
   Genes: WP_046181294.1

29. UDP-N-acetylglucosamine diphosphorylase (UAGDP), EC 2.7.7.23
   N-Acetyl-D-glucosamine 1-phosphate + H+ + UTP => Diphosphate + UDP-N-acetyl-D-glucosamine  (cytosol)
   Genes: WP_046181294.1

30. UDP-N-acetylglucosamine 1-carboxyvinyltransferase (UAGCVT), EC 2.5.1.7
   Phosphoenolpyruvate + UDP-N-acetyl-D-glucosamine => Phosphate + UDP-N-acetyl-3-O-(1-carboxyvinyl)-D-glucosamine  (cytosol)
   Genes: WP_046179036.1 or WP_046179125.1

31. UDP-N-acetylenolpyruvoylglucosamine reductase (UAPGR), EC 1.3.1.98
   H+ + NADPH + UDP-N-acetyl-3-O-(1-carboxyvinyl)-D-glucosamine => NADP+ + UDP-N-acetylmuramate  (cytosol)
   Genes: WP_046180806.1

32. UDP-N-acetylmuramoyl-L-alanine synthetase (UAMAS), EC 6.3.2.8
   L-Alanine + ATP + UDP-N-acetylmuramate => ADP + H+ + Phosphate + UDP-N-acetylmuramoyl-L-alanine  (cytosol)
   Genes: WP_046178547.1

33. UDP-N-acetylmuramoyl-L-alanyl-D-glutamate synthetase (UAMAGS), EC 6.3.2.9
   ATP + D-Glutamate + UDP-N-acetylmuramoyl-L-alanine => ADP + H+ + Phosphate + UDP-N-acetylmuramoyl-L-alanyl-D-glutamate  (cytosol)
   Genes: WP_046179648.1

34. UDP-N-acetylmuramoyl-L-alanyl-D-glutamyl-meso-2,6-diaminopimelate synthetase (UAAGDS), EC 6.3.2.13
   Meso-2,6-Diaminoheptanedioate + ATP + UDP-N-acetylmuramoyl-L-alanyl-D-glutamate => ADP + H+ + Phosphate + UDP-N-acetylmuramoyl-L-alanyl-D-gamma-glutamyl-meso-2,6-diaminopimelate  (cytosol)
   Genes: WP_046179650.1 or WP_046180723.1

35. UTP-glucose-1-phosphate uridylyltransferase (irreversible) (GALUi), EC 2.7.7.9
   D-Glucose 1-phosphate + H+ + UTP => Diphosphate + UDPglucose  (cytosol)
   Genes: WP_052728260.1

36. Glutamine-fructose-6-phosphate transaminase (GF6PTA), EC 2.6.1.16
   D-Fructose 6-phosphate + L-Glutamine => D-Glucosamine 6-phosphate + L-Glutamate  (cytosol)
   Genes: WP_046179619.1

37. Phosphoglucosamine mutase (PGAMT), EC 5.4.2.10
   D-Glucosamine 1-phosphate <=> D-Glucosamine 6-phosphate  (cytosol)
   Genes: WP_046179599.1

38. Glutamate racemase (GLUR), EC 5.1.1.3
   D-Glutamate <=> L-Glutamate  (cytosol)
   Genes: WP_046178620.1

39. Murein D,D-carboxypeptidase (murein5p3p) (periplasm) (MDDCP5ex), EC 3.4.16.4
   H2O + Two linked disacharide pentapeptide and tripeptide murein units (uncrosslinked, middle of chain) => D-Alanine + Two linked disacharide tetrapeptide and tripeptide murein units (uncrosslinked, middle of chain)  (extracellular space)
   Genes: WP_046180468.1

40. Myo-inositol 1-phosphatase (MI1PP), EC 3.1.3.25
   H2O + 1D-myo-Inositol 1-phosphate => Myo-Inositol + Phosphate  (cytosol)
   Genes: WP_046179689.1 or WP_052728560.1

41. Undecaprenyl-diphosphatase (UDCPDP)
   H2O + Undecaprenyl diphosphate => H+ + Phosphate + Undecaprenyl phosphate  (cytosol)
   Genes: WP_046178230.1

42. GDP-mannose phyrophosphatase (GDPMNP), EC 3.6.1.21
   GDP-D-mannose + H2O => GMP + 2 H+ + D-Mannose 1-phosphate  (cytosol)

43. Mannose-1-phosphate guanylyltransferase (GDP) (MAN1PT2), EC 2.7.7.22
   GDP + H+ + D-Mannose 1-phosphate => GDP-D-mannose + Phosphate  (cytosol)
   Genes: WP_046178800.1

Genes: WP_046179974.1, WP_046180994.1, WP_046181294.1, WP_052728260.1, WP_046179619.1, WP_046178620.1, WP_046178800.1, WP_082091561.1, WP_046180468.1, WP_046179689.1, WP_052728560.1, WP_046179649.1, WP_046179599.1, WP_046179650.1, WP_046180723.1, WP_046179036.1, WP_046179125.1, WP_046179646.1, WP_046179969.1, WP_046179648.1, WP_046178547.1, WP_046180806.1, WP_046178230.1, WP_046179975.1, WP_046180220.1, WP_082091540.1